Pathway: Glyoxylate and dicarboxylate metabolism - Pseudoalteromonas rubra
KEGG pathway prr00630
Organism: Pseudoalteromonas rubra (Prokaryotes > Bacteria > other Gammaproteobacteria > Pseudoalteromonas)
The steps and any description are KEGG's general ones. This genome's genes are matched to them by orthology.
Class: Metabolism > Carbohydrate metabolism

Glyoxylate cycle (module M00012, complete in this genome):
Step 1: Acetyl-CoA + Oxaloacetate <=> Citrate. Citrate + CoA <=> Acetyl-CoA + H2O + Oxaloacetate (R00351, EC 2.3.3.1, 2.3.3.5). Catalysed by citrate synthase: gltA (AT705_04195); 2-methylcitrate synthase: AT705_24190.
Step 2: Citrate <=> cis-Aconitate. Citrate <=> cis-Aconitate + H2O (R01325, EC 4.2.1.3). Catalysed by aconitate hydratase 2 / 2-methylisocitrate dehydratase: AT705_03685.
Step 3: cis-Aconitate <=> Isocitrate. Isocitrate <=> cis-Aconitate + H2O (R01900, EC 4.2.1.3). Catalysed by aconitate hydratase 2 / 2-methylisocitrate dehydratase: AT705_03685.
Step 4: Isocitrate => Glyoxylate. Isocitrate <=> Succinate + Glyoxylate (R00479, EC 4.1.3.1). Catalysed by isocitrate/methylisocitrate lyase: AT705_22340.
Step 5: Acetyl-CoA + Glyoxylate <=> (S)-Malate. (S)-Malate + CoA <=> Acetyl-CoA + H2O + Glyoxylate (R00472, EC 2.3.3.9). Catalysed by malate synthase: AT705_22345.
Step 6: (S)-Malate <=> Oxaloacetate. (S)-Malate + NAD+ <=> Oxaloacetate + NADH + H+ (R00342, EC 1.1.1.37). Catalysed by malate dehydrogenase: AT705_15805.

Further reactions:
* Acetyl-CoA => Acetoacetyl-CoA. 2 Acetyl-CoA <=> CoA + Acetoacetyl-CoA (R00238, EC 2.3.1.9). Catalysed by acetyl-CoA C-acetyltransferase: AT705_04285.
* Acetoacetyl-CoA => (R)-3-Hydroxybutanoyl-CoA. (R)-3-Hydroxybutanoyl-CoA + NADP+ <=> Acetoacetyl-CoA + NADPH + H+ (R01977, EC 1.1.1.36). Catalysed by acetoacetyl-CoA reductase: AT705_07025.
* 2-Phosphoglycolate => Glycolate. 2-Phosphoglycolate + H2O <=> Glycolate + Orthophosphate (R01334, EC 3.1.3.18). Catalysed by phosphoglycolate phosphatase: AT705_05515, AT705_10790, AT705_13100.
* Glycine => L-Serine. 5,10-Methylenetetrahydrofolate + Glycine + H2O <=> Tetrahydrofolate + L-Serine (R00945, EC 2.1.2.1). Catalysed by glycine hydroxymethyltransferase: glyA (AT705_07405).
* Hydroxypyruvate => D-Glycerate. D-Glycerate + NAD+ <=> Hydroxypyruvate + NADH + H+ (R01388, EC 1.1.1.29, 1.1.1.81). Catalysed by glycerate dehydrogenase: AT705_17400; glyoxylate/hydroxypyruvate reductase: AT705_06420.
* Hydroxypyruvate => D-Glycerate. D-Glycerate + NADP+ <=> Hydroxypyruvate + NADPH + H+ (R01392, EC 1.1.1.79, 1.1.1.81). Catalysed by glyoxylate/hydroxypyruvate reductase: AT705_06420.
* D-Glycerate => 3-Phospho-D-glycerate. ATP + D-Glycerate <=> ADP + 3-Phospho-D-glycerate (R01514, EC 2.7.1.31). Catalysed by D-glycerate 3-kinase: AT705_04630.
* Glycine => Ammonia. Glycine + Tetrahydrofolate + NAD+ <=> 5,10-Methylenetetrahydrofolate + Ammonia + CO2 + NADH + H+ (R01221, EC 1.4.1.27). Catalysed by glycine cleavage system P protein (glycine dehydrogenase): AT705_17465; dihydrolipoyl dehydrogenase: AT705_08475, AT705_22725; glycine cleavage system T protein (aminomethyltransferase): gcvT (AT705_17455); glycine cleavage system H protein: AT705_17460.
* Glycolate <=> Glyoxylate. Glycolate + NADP+ <=> Glyoxylate + NADPH + H+ (R00465, EC 1.1.1.79). Catalysed by glyoxylate/hydroxypyruvate reductase: AT705_06420.
* Glycolate <=> Glyoxylate. Glycolate + NAD+ <=> Glyoxylate + NADH + H+ (R00717, EC 1.1.1.29). Catalysed by glycerate dehydrogenase: AT705_17400.
* L-Glutamate => L-Glutamine. ATP + L-Glutamate + Ammonia <=> ADP + Orthophosphate + L-Glutamine (R00253, EC 6.3.1.2). Catalysed by glutamine synthetase: glnA (AT705_12810).
* Acetate => Acetyl-CoA. ATP + Acetate + CoA <=> AMP + Diphosphate + Acetyl-CoA (R00235, EC 6.2.1.1). Catalysed by acetyl-CoA synthetase: AT705_15040.
* 4-Hydroxy-2-oxoglutarate <=> Pyruvate + Glyoxylate (R00470, EC 4.1.3.42). Catalysed by 2-dehydro-3-deoxyphosphogluconate aldolase / (4S)-4-hydroxy-2-oxoglutarate aldolase: AT705_01430.
* N-Formylderivatives => Formate. 10-Formyltetrahydrofolate + H2O <=> Formate + Tetrahydrofolate (R00944, EC 3.5.1.10). Catalysed by formyltetrahydrofolate deformylase: AT705_15050.

Other genes on the map:
* AT705_12755: aconitate hydratase

Modules complete in this genome:
* Glyoxylate cycle (M00012)
* Glycine cleavage system (M00621)
